Biotin metabolism - Microbulbifer thermotolerans
KEGG pathway mthd00780
Organism: Microbulbifer thermotolerans (Prokaryotes > Bacteria > other Gammaproteobacteria > Microbulbifer)
Projected from a reference pathway through KEGG orthologs, so not all of it need apply to this organism.
Class: Metabolism > Metabolism of cofactors and vitamins

## Biotin biosynthesis, pimeloyl-ACP/CoA => biotin (module M00123, complete in this genome)
Step 1: Pimeloyl-[acyl-carrier protein] => 8-Amino-7-oxononanoate. Pimeloyl-[acyl-carrier protein] + L-Alanine <=> 8-Amino-7-oxononanoate + Acyl-carrier protein + CO2 (R10124, EC 2.3.1.47). Catalysed by 8-amino-7-oxononanoate synthase: A3224_01705.
Step 2: New starting compound: Pimeloyl-CoA => 8-Amino-7-oxononanoate. Pimeloyl-CoA + L-Alanine <=> 8-Amino-7-oxononanoate + CoA + CO2 (R03210, EC 2.3.1.47). Catalysed by 8-amino-7-oxononanoate synthase: A3224_01705.
Step 3: 8-Amino-7-oxononanoate => 7,8-Diaminononanoate. S-Adenosyl-L-methionine + 8-Amino-7-oxononanoate <=> S-Adenosyl-4-methylthio-2-oxobutanoate + 7,8-Diaminononanoate (R03231, EC 2.6.1.62). Catalysed by adenosylmethionine---8-amino-7-oxononanoate aminotransferase: A3224_10825.
Step 4: 7,8-Diaminononanoate => Dethiobiotin. ATP + 7,8-Diaminononanoate + CO2 <=> ADP + Orthophosphate + Dethiobiotin (R03182, EC 6.3.3.3). Catalysed by dethiobiotin synthetase: A3224_01720.
Step 5: Dethiobiotin => Biotin. Dethiobiotin + Sulfur donor + 2 S-Adenosyl-L-methionine + 2 e- + 2 H+ <=> Biotin + 2 L-Methionine + 2 5'-Deoxyadenosine (R01078, EC 2.8.1.6). Catalysed by biotin synthase: A3224_01700.

## Pimeloyl-ACP biosynthesis, BioC-BioH pathway, malonyl-ACP => pimeloyl-ACP (module M00572, partly present)
Step 1: Malonyl-[acyl-carrier protein] => Malonyl-[acp] methyl ester. Reaction R09543. No gene is listed for this step.
Step 2: Malonyl-[acp] methyl ester => 3-Ketoglutaryl-[acp] methyl ester. Malonyl-[acp] methyl ester + Malonyl-[acyl-carrier protein] <=> 3-Ketoglutaryl-[acp] methyl ester + CO2 + Acyl-carrier protein (R10115, EC 2.3.1.179, 2.3.1.41). Catalysed by 3-oxoacyl-[acyl-carrier-protein] synthase I: A3224_02635; 3-oxoacyl-[acyl-carrier-protein] synthase II: A3224_07780.
Step 3: 3-Ketoglutaryl-[acp] methyl ester => 3-Hydroxyglutaryl-[acp] methyl ester. 3-Ketoglutaryl-[acp] methyl ester + NADPH + H+ <=> 3-Hydroxyglutaryl-[acp] methyl ester + NADP+ (R10116, EC 1.1.1.100). Catalysed by 3-oxoacyl-[acyl-carrier protein] reductase: A3224_00410, A3224_10090, fabG (A3224_07770), fabG (A3224_10975).
Step 4: 3-Hydroxyglutaryl-[acp] methyl ester => Enoylglutaryl-[acp] methyl ester. 3-Hydroxyglutaryl-[acp] methyl ester <=> Enoylglutaryl-[acp] methyl ester + H2O (R10117, EC 4.2.1.59). Catalysed by 3-hydroxyacyl-[acyl-carrier-protein] dehydratase: A3224_06185.
Step 5: Enoylglutaryl-[acp] methyl ester => Glutaryl-[acp] methyl ester. Reaction R10118. No gene is listed for this step.
Step 6: Glutaryl-[acp] methyl ester => 3-Ketopimeloyl-[acp] methyl ester. Glutaryl-[acp] methyl ester + Malonyl-[acyl-carrier protein] <=> 3-Ketopimeloyl-[acp] methyl ester + CO2 + Acyl-carrier protein (R10119, EC 2.3.1.179, 2.3.1.41). Catalysed by 3-oxoacyl-[acyl-carrier-protein] synthase I: A3224_02635; 3-oxoacyl-[acyl-carrier-protein] synthase II: A3224_07780.
Step 7: 3-Ketopimeloyl-[acp] methyl ester => 3-Hydroxypimeloyl-[acp] methyl ester. 3-Ketopimeloyl-[acp] methyl ester + NADPH + H+ <=> 3-Hydroxypimeloyl-[acp] methyl ester + NADP+ (R10120, EC 1.1.1.100). Catalysed by 3-oxoacyl-[acyl-carrier protein] reductase: A3224_00410, A3224_10090, fabG.
Step 8: 3-Hydroxypimeloyl-[acp] methyl ester => Enoylpimeloyl-[acp] methyl ester. 3-Hydroxypimeloyl-[acp] methyl ester <=> Enoylpimeloyl-[acp] methyl ester + H2O (R10121, EC 4.2.1.59). Catalysed by 3-hydroxyacyl-[acyl-carrier-protein] dehydratase: A3224_06185.
Step 9: Enoylpimeloyl-[acp] methyl ester => Pimeloyl-[acyl-carrier protein] methyl ester. Reaction R10122. No gene is listed for this step.
Step 10: Pimeloyl-[acyl-carrier protein] methyl ester => Pimeloyl-[acyl-carrier protein]. Reaction R09725. No gene is listed for this step.

## Further reactions
8-Amino-7-(carboxyamino)nonanoate => Dethiobiotin. 8-Amino-7-(carboxyamino)nonanoate + ATP <=> Dethiobiotin + ADP + Orthophosphate (R12934, EC 6.3.3.3). Catalysed by dethiobiotin synthetase: A3224_01720.
Biotin => Biotinyl-5'-AMP. ATP + Biotin <=> Diphosphate + Biotinyl-5'-AMP (R01074, EC 6.3.4.15). Catalysed by BirA family transcriptional regulator, biotin operon repressor / biotin---[acetyl-CoA-carboxylase] ligase: A3224_02335.
Biotinyl-5'-AMP => Holo-[carboxylase]. Biotinyl-5'-AMP + Apo-[carboxylase] <=> AMP + Holo-[carboxylase] (R05145, EC 6.3.4.15). Catalysed by BirA family transcriptional regulator, biotin operon repressor / biotin---[acetyl-CoA-carboxylase] ligase: A3224_02335.

## Modules complete in this genome
Biotin biosynthesis, pimeloyl-ACP/CoA => biotin (M00123)
